Organism: Kribbella antiqua. Proteins placed by automatic annotation (unreviewed entries).

Sub-pathway: 5-aminolevulinate from L-glutamyl-tRNA(Glu)
Step 1 of 2: glutamyl-tRNA reductase (EC 1.2.1.70). Genes: hemA (EV646_103243, A0A4R2J1N5)
  (S)-4-amino-5-oxopentanoate + tRNA(Glu) + NADP(+) = L-glutamyl-tRNA(Glu) + NADPH + H(+) [RHEA:12344]
Step 2 of 2: glutamate-1-semialdehyde 2,1-aminomutase (EC 5.4.3.8). Genes: hemL (EV646_103290, A0A4R2IWP1)
  (S)-4-amino-5-oxopentanoate = 5-aminolevulinate [RHEA:14265]

Sub-pathway: coproporphyrinogen-III from 5-aminolevulinate
Step 1 of 4: porphobilinogen synthase (EC 4.2.1.24). Genes: EV646_103246 (A0A4R2IY40)
  2 5-aminolevulinate = porphobilinogen + 2 H2O + H(+) [RHEA:24064]
Step 4 of 4: uroporphyrinogen decarboxylase (EC 4.1.1.37). Genes: hemE (EV646_101518, A0A4R2J1B0)
  uroporphyrinogen III + 4 H(+) = coproporphyrinogen III + 4 CO2 [RHEA:19865]

Pathway: protoporphyrin-IX biosynthesis (porphyrin-containing compound metabolism) in Kribbella antiqua.
